Path2Models BMID000000141820: Polyketide sugar unit biosynthesis
Organism: Azospirillum sp. (strain B510)
4 reactions and 15 genes.
The model assigns no subsystems; reactions are grouped by the KEGG pathway of their KEGG reaction, so a group may be only a fragment of its pathway. Arrows are two-way because the pipeline did not curate directions.

reaction | equation | compartment | EC | gene rule | PMID
MNXR19172_i: dTDP-6-deoxy-L-talose:NADP+ 4-oxidoreductase | H(+) + dTDP-4-dehydro-6-deoxy-L-mannose(2-) + NADPH <-> NADP(+) + dTDP-6-deoxy-beta-L-mannose | intracellular | 1.1.1.133, 1.1.1.134 | AZL_f01800 or MetaCyc_GBYD_6373_MONOMER or MetaCyc_GBYD_6414_MONOMER | -
MNXR20325_i: dTDP-4-dehydro-6-deoxy-D-glucose 3,5-epimerase | dTDP-4-dehydro-6-deoxy-L-mannose(2-) <-> dTDP-4-dehydro-6-deoxy-alpha-D-glucose | intracellular | 5.1.3.13 | AZL_f01380 or AZL_f01780 or MetaCyc_GBYD_6269_MONOMER or MetaCyc_GBYD_6412_MONOMER | -
MNXR5009_i: dTDPglucose 4,6-hydro-lyase | H2O + dTDP-4-dehydro-6-deoxy-alpha-D-glucose <-> dTDP-alpha-D-glucose | intracellular | 4.2.1.46 | AZL_d02520 or AZL_f01790 or AZL_f01820 or MetaCyc_GBYD_6413_MONOMER or MetaCyc_GBYD_6416_MONOMER or MetaCyc_GBYD_5536_MONOMER | -
MNXR31449_i: dTTP:alpha-D-glucose-1-phosphate thymidylyltransferase | H(+) + diphosphate(3-) + dTDP-alpha-D-glucose <-> H(+) + dTTP(3-) + alpha-D-glucose 1-phosphate(2-) | intracellular | 2.7.7.24, 2.7.7.33 | AZL_f01810 or MetaCyc_GBYD_6415_MONOMER | -

Genes: AZL_f01800, MetaCyc_GBYD_6373_MONOMER, MetaCyc_GBYD_6414_MONOMER, AZL_f01380, AZL_f01780, MetaCyc_GBYD_6269_MONOMER, MetaCyc_GBYD_6412_MONOMER, AZL_d02520, AZL_f01790, AZL_f01820, MetaCyc_GBYD_6413_MONOMER, MetaCyc_GBYD_6416_MONOMER, MetaCyc_GBYD_5536_MONOMER, AZL_f01810, MetaCyc_GBYD_6415_MONOMER